# Protein export - Methylophilus sp. TWE2
KEGG pathway meu03060
Organism: Methylophilus sp. TWE2 (Prokaryotes > Bacteria > Betaproteobacteria > Methylophilus)
Projected from a reference pathway through KEGG orthologs, so not all of it need apply to this organism.
Class: Genetic Information Processing > Folding, sorting and degradation

Genes
  secY (ACJ67_02705): preprotein translocase subunit SecY [K03076]
  ACJ67_02540: preprotein translocase subunit SecE [K03073]
  ACJ67_05540: secretion protein [K03075]
  ACJ67_03340: preprotein translocase subunit SecD [K03072]
  ACJ67_03335: preprotein translocase subunit SecF [K03074]
  ACJ67_03345: preprotein translocase subunit YajC [K03210]
  ACJ67_14470: insertase [K03217]
  secA (ACJ67_03220): preprotein translocase subunit SecA [K03070; EC 7.4.2.8]
  ACJ67_03645: preprotein translocase subunit SecB [K03071]
  ACJ67_03385: signal recognition particle [K03106; EC 3.6.5.4]
  ACJ67_04535: cell division protein FtsY [K03110]
  ACJ67_02460: preprotein translocase subunit TatA [K03116]
  ACJ67_02465: hypothetical protein [K03117]
  ACJ67_02470: twin-arginine protein translocation system subunit TatC [K03118]
  ACJ67_11225: signal peptidase [K03100; EC 3.4.21.89]
  ACJ67_03530: peptidase A8 [K03101; EC 3.4.23.36]
